Organism: Castellaniella defragrans 65Phen, genome GCF_000612685.1 (Betaproteobacteria); 9 of 12 orthologous groups of one pathway present.

- ribA, GTP cyclohydrolase II (COG0807; EC 3.5.4.25): BN940_RS05665 (WP_043681069.1, 215 aa), BN940_RS16570 (WP_052355974.1, 392 aa)
- ArfB, 2-amino-5-formylamino-6-ribosylaminopyrimidin-4-one 5'-monophosphate deformylase (COG1402; EC 3.5.1.102): BN940_RS07585 (WP_043686302.1, 255 aa)
- RibD1, Diaminohydroxyphosphoribosylaminopyrimidine deaminase (COG0117; EC 3.5.4.26): BN940_RS17025 (WP_277355902.1, 415 aa)
- RibD2, 5-amino-6-(5-phosphoribosylamino)uracil reductase (COG1985; EC 1.1.1.193): BN940_RS17025 (WP_277355902.1, 415 aa)
- RibB, 3,4-dihydroxy-2-butanone 4-phosphate synthase (COG0108; EC 4.1.99.12): BN940_RS16570 (WP_052355974.1, 392 aa)
- RibE, 6,7-dimethyl-8-ribityllumazine synthase (COG0054; EC 2.5.1.78): BN940_RS16565 (WP_043684824.1, 177 aa)
- RibC, Riboflavin synthase (COG0307; EC 2.5.1.9): BN940_RS17020 (WP_043685007.1, 214 aa)
- RibF1, FAD synthase (COG0196; EC 2.7.7.2): BN940_RS10980 (WP_043682973.1, 321 aa)
- RibL, FAD synthase (COG0615; EC 2.7.7.2): BN940_RS10300 (WP_043682743.1, 152 aa)
Not found in this genome: gch3 (COG2429), RibCA (COG1731), RifK (COG1339)

Pathway or system: Riboflavin/FAD biosynthesis.
